Organism: Alistipes putredinis DSM 17216
Category: Metabolite Pathway / Metabolic
Propagated by homology from SMP0000847

## Description
Glycolic acid is introduced into the cytoplasm through either a glycolate / lactate:H+ symporter or a acetate / glycolate transporter. Once inside, glycolic acid reacts with an oxidized electron-transfer flavoprotein through a glycolate oxidase resulting in a reduced acceptor and glyoxylic acid. Glyoxylic acid can also be obtained from the introduction of glyoxylic acid. It can also be obtained from the metabolism of (S)-allantoin. S-allantoin is introduced into the cytoplasm through a purine and pyrimidine transporter(allantoin specific). Once inside, the compound reacts with water through a allantoinase resulting in hydrogen ion and allantoic acid. Allantoic acid then reacts with water and hydrogen ion through a allantoate amidohydrolase resulting in a carbon dioxide, ammonium and S-ureidoglycine. The latter compound reacts with water through a S-ureidoglycine aminohydrolase resulting in ammonium and S-ureidoglycolic acid which in turn reacts with a Ureidoglycolate lyase resulting in urea and glyoxylic acid. Glyoxylic acid can either be metabolized into L-malic acid by a reaction with acetyl-CoA and Water through a malate synthase G which also releases hydrogen ion and Coenzyme A. L-malic acid is then incorporated into the TCA cycle. Glyoxylic acid can also be metabolized by glyoxylate carboligase, releasing a carbon dioxide and tartronate semialdehyde. The latter compound is then reduced by an NADH driven tartronate semialdehyde reductase 2 resulting in glyceric acid. Glyceric acid is phosphorylated by a glycerate kinase 2 resulting in a 3-phosphoglyceric acid. This compound is then integrated into various other pathways: cysteine biosynthesis, serine biosynthesis and glycolysis and pyruvate dehydrogenase.

## Proteins
Na(+)/H(+) antiporter nhaA; ATP-dependent 6-phosphofructokinase; Dihydroorotase; Uncharacterized protein; Coenzyme A biosynthesis bifunctional protein coaBC; Pyruvate dehydrogenase

## Genes in the diagram
nhaA, ALIPUT_01449, ALIPUT_00857, ALIPUT_01883, ALIPUT_02718, pfkA, pyrC, ALIPUT_00377, ppdK, ALIPUT_00676, ALIPUT_01517, ALIPUT_00667, ALIPUT_00916, etfA, coaBC

## Compounds and other labels in the diagram
(S)-(+)-allantoin; (S)-Ureidoglycolic acid; 3-Phosphoglyceric acid; 4Fe-4S; Acetyl-CoA; Adenosine diphosphate; Adenosine triphosphate; Allantoic acid; Allantoin; Ammonium; an oxidized electron-transfer flavoprotein ; Carbon dioxide; Coenzyme A; Electron; Glyceric acid; Glycolic acid; Glyoxylic acid; Hydrogen Ion; L-Malic acid; Malate ; NAD; NADH; Phosphate; Protein; Reduced acceptor; S-ureidoglycine; Tartronate semialdehyde; Water

Pathway: Glycolate and Glyoxylate Degradation (SMP0405917)